Organism: Glycine max
Source: MapMan bin assignment (MapMan store resource 533)

Genes assigned to this bin (2):
- LOC100812448 (GMP synthase [glutamine-hydrolyzing])
- LOC100794993 (GMP synthase [glutamine-hydrolyzing])

MapMan bin: Nucleotide metabolism > purines > GMP biosynthesis > GMP synthetase (GMPS)
Identifier: 6.1.2.3
Parent bin: Nucleotide metabolism > purines > GMP biosynthesis
